A KEGG organism pathway
Organism: Polaromonas vacuolata (Prokaryotes > Bacteria > Betaproteobacteria > Polaromonas)
Genes are placed on KEGG's reference pathway by orthology. The organism may not use every step.

Interactions and regulation (reference wiring, genes placed by orthology):
  Key: -> activation, -| inhibition, => induced expression, =| repressed expression, --- binding, -+- dissociation, ..> indirect effect, -/- lost interaction, ... state change.
  glrK -> glrR (phosphorylation)

Genes:
  hfq (HC248_01273): RNA-binding protein Hfq [K03666]
  trpE (HC248_03352): Anthranilate synthase component 1 [K01657; EC 4.1.3.27]
  trpG (HC248_03351): Anthranilate synthase component 2 [K01658; EC 4.1.3.27]
  aroG (HC248_02801): Phospho-2-dehydro-3-deoxyheptonate aldolase, Phe-sensitive [K01626; EC 2.5.1.54]
  glrK (HC248_02779): Sensor histidine kinase GlrK [K07711; EC 2.7.13.3]
  glrR (HC248_02781): Transcriptional regulatory protein GlrR [K07715]
  flhD (HC248_00432): Flagellar transcriptional regulator FlhD [K02403]
  flhC (HC248_00433): Flagellar transcriptional regulator FlhC [K02402]
  phnS (HC248_01209): Putative 2-aminoethylphosphonate-binding periplasmic protein [K02055]
  phnV (HC248_01211): Putative 2-aminoethylphosphonate transport system permease protein PhnV [K02053]
  potB (HC248_01210): Spermidine/putrescine transport system permease protein PotB [K02054]
  potA_1 (HC248_01212): Spermidine/putrescine import ATP-binding protein PotA [K02052]
  HC248_00036: Leu/Ile/Val-binding protein [K01999]
  HC248_00316: hypothetical protein [K01999]
  amiC_1 (HC248_00371): Aliphatic amidase expression-regulating protein [K01999]
  braC_1 (HC248_00379): Leucine-, isoleucine-, valine-, threonine-, and alanine-binding protein [K01999]
  HC248_00686: Leu/Ile/Val-binding protein [K01999]
  HC248_00814: hypothetical protein [K01999]
  HC248_01619: Leu/Ile/Val-binding protein [K01999]
  braC_2 (HC248_01737): Leucine-, isoleucine-, valine-, threonine-, and alanine-binding protein [K01999]
  braC_3 (HC248_01779): Leucine-, isoleucine-, valine-, threonine-, and alanine-binding protein [K01999]
  amiC_3 (HC248_01808): Aliphatic amidase expression-regulating protein [K01999]
  braC_4 (HC248_01825): Leucine-, isoleucine-, valine-, threonine-, and alanine-binding protein [K01999]
  livK (HC248_02217): Leucine-specific-binding protein [K01999]
  amiC_6 (HC248_03323): Aliphatic amidase expression-regulating protein [K01999]
  livH_1 (HC248_00318): High-affinity branched-chain amino acid transport system permease protein LivH [K01997]
  livH_2 (HC248_00370): High-affinity branched-chain amino acid transport system permease protein LivH [K01997]
  livH_3 (HC248_00380): High-affinity branched-chain amino acid transport system permease protein LivH [K01997]
  livH_4 (HC248_00657): High-affinity branched-chain amino acid transport system permease protein LivH [K01997]
  livH_6 (HC248_00687): High-affinity branched-chain amino acid transport system permease protein LivH [K01997]
  livH_7 (HC248_00813): High-affinity branched-chain amino acid transport system permease protein LivH [K01997]
  livH_8 (HC248_01366): High-affinity branched-chain amino acid transport system permease protein LivH [K01997]
  livH_9 (HC248_01618): High-affinity branched-chain amino acid transport system permease protein LivH [K01997]
  livH_10 (HC248_01778): High-affinity branched-chain amino acid transport system permease protein LivH [K01997]
  livH_11 (HC248_01821): High-affinity branched-chain amino acid transport system permease protein LivH [K01997]
  HC248_00317: hypothetical protein [K01998]
  HC248_00369: hypothetical protein [K01998]
  fruK (HC248_00381): Fructose import ATP-binding protein FruK [K01995]
  livH_5 (HC248_00658): High-affinity branched-chain amino acid transport system permease protein LivH [K01998]
  HC248_00688: hypothetical protein [K01998]
  HC248_00812: hypothetical protein [K01998]
  lsrC (HC248_01617): Autoinducer 2 import system permease protein LsrC [K01998]
  HC248_01777: hypothetical protein [K01998]
  livH_12 (HC248_01822): High-affinity branched-chain amino acid transport system permease protein LivH [K01998]
  cysA_1 (HC248_00319): Sulfate/thiosulfate import ATP-binding protein CysA [K01995]
  tcyC (HC248_00373): L-cystine import ATP-binding protein TcyC [K01995]
  lptB_1 (HC248_00659): Lipopolysaccharide export system ATP-binding protein LptB [K01995]
  lptB_2 (HC248_00689): Lipopolysaccharide export system ATP-binding protein LptB [K01995]
  lptB_4 (HC248_00811): Lipopolysaccharide export system ATP-binding protein LptB [K01995]
  lptB_5 (HC248_01367): Lipopolysaccharide export system ATP-binding protein LptB [K01995]
  lptB_6 (HC248_01616): Lipopolysaccharide export system ATP-binding protein LptB [K01995]
  lptB_7 (HC248_01776): Lipopolysaccharide export system ATP-binding protein LptB [K01995]
  artM (HC248_01823): Arginine transport ATP-binding protein ArtM [K01995]
  livF_1 (HC248_00315): High-affinity branched-chain amino acid transport ATP-binding protein LivF [K01996]
  livF_2 (HC248_00372): High-affinity branched-chain amino acid transport ATP-binding protein LivF [K01996]
  livF_3 (HC248_00382): High-affinity branched-chain amino acid transport ATP-binding protein LivF [K01996]
  livF_4 (HC248_00660): High-affinity branched-chain amino acid transport ATP-binding protein LivF [K01996]
  livF_5 (HC248_00690): High-affinity branched-chain amino acid transport ATP-binding protein LivF [K01996]
  lptB_3 (HC248_00810): Lipopolysaccharide export system ATP-binding protein LptB [K01996]
  livF_6 (HC248_01368): High-affinity branched-chain amino acid transport ATP-binding protein LivF [K01996]
  livF_7 (HC248_01615): High-affinity branched-chain amino acid transport ATP-binding protein LivF [K01996]
  livF_8 (HC248_01775): High-affinity branched-chain amino acid transport ATP-binding protein LivF [K01996]
  livF_9 (HC248_01824): High-affinity branched-chain amino acid transport ATP-binding protein LivF [K01996]
  livF_11 (HC248_03307): High-affinity branched-chain amino acid transport ATP-binding protein LivF [K01996]
  aiiA (HC248_02610): N-acyl homoserine lactonase [K13075; EC 3.1.1.81]
  HC248_00121: Long-chain-fatty-acid--CoA ligase FadD15 [K01897; EC 6.2.1.3]
  fadD (HC248_00229): Long-chain-fatty-acid--CoA ligase [K01897; EC 6.2.1.3]
  HC248_00320: Long-chain-fatty-acid--CoA ligase FadD15 [K01897; EC 6.2.1.3]
  HC248_00142: Cyclic AMP receptor protein [K10914]
  HC248_00498: Cyclic AMP receptor protein [K10914]
  crp (HC248_01641): CRP-like cAMP-activated global transcriptional regulator [K10914]
  ribD (HC248_01117): Riboflavin biosynthesis protein RibD [K11752; EC 3.5.4.26, 1.1.1.193]
  HC248_00922: hypothetical protein [K09936]
  HC248_00923: hypothetical protein [K09936]
  oprM_1 (HC248_00712): Outer membrane protein OprM [K18139]
  ttgC (HC248_02055): Toluene efflux pump outer membrane protein TtgC [K18139]
  ttgF (HC248_02319): Toluene efflux pump outer membrane protein TtgF [K18139]
  oprM_2 (HC248_02447): Outer membrane protein OprM [K18139]
  dppA_2 (HC248_02599): Periplasmic dipeptide transport protein [K02035]
  gsiB (HC248_02621): Glutathione-binding protein GsiB [K02035]
  hbpA_2 (HC248_02688): Heme-binding protein A [K02035]
  dppA_3 (HC248_03279): Periplasmic dipeptide transport protein [K02035]
  gsiC_1 (HC248_02600): Glutathione transport system permease protein GsiC [K02033]
  dppB_2 (HC248_02620): Dipeptide transport system permease protein DppB [K02033]
  gsiC_2 (HC248_02689): Glutathione transport system permease protein GsiC [K02033]
  gsiC_3 (HC248_03276): Glutathione transport system permease protein GsiC [K02033]
  dppC_2 (HC248_02598): Dipeptide transport system permease protein DppC [K02034]
  ddpC (HC248_02619): putative D,D-dipeptide transport system permease protein DdpC [K02034]
  gsiD (HC248_02690): Glutathione transport system permease protein GsiD [K02034]
  HC248_03275: Putative peptide transport permease protein [K02034]
  dppD_2 (HC248_02597): Dipeptide transport ATP-binding protein DppD [K02031]
  dppD_3 (HC248_02623): Dipeptide transport ATP-binding protein DppD [K02031]
  gsiA (HC248_02691): Glutathione import ATP-binding protein GsiA [K02031, K02032]
  oppD (HC248_03278): Oligopeptide transport ATP-binding protein OppD [K02031]
  oppF_1 (HC248_02596): Oligopeptide transport ATP-binding protein OppF [K02032]
  oppF_2 (HC248_02622): Oligopeptide transport ATP-binding protein OppF [K02032]
  oppF_3 (HC248_03277): Oligopeptide transport ATP-binding protein OppF [K02032]
  yidC (HC248_03533): Membrane protein insertase YidC [K03217]
  secE (HC248_03341): Protein translocase subunit SecE [K03073]
  secG (HC248_02341): Protein-export membrane protein SecG [K03075]
  secY (HC248_03192): Protein translocase subunit SecY [K03076]
  yajC (HC248_03446): Sec translocon accessory complex subunit YajC [K03210]
  secA_2 (HC248_00512): Protein translocase subunit SecA [K03070; EC 7.4.2.8]
  secA_4 (HC248_01323): Protein translocase subunit SecA [K03070; EC 7.4.2.8]
  ftsY (HC248_02733): Signal recognition particle receptor FtsY [K03110]
  secB (HC248_00574): Protein-export protein SecB [K03071]
  ffh (HC248_02785): Signal recognition particle protein [K03106; EC 3.6.5.4]

This pathway is Quorum sensing - Polaromonas vacuolata.
KEGG pathway pvac02024
Class: Cellular Processes > Cellular community - prokaryotes
